Urea cycle in Cyphomyrmex costatus

Class: Nitrogen metabolism. Proteins placed by automatic annotation (unreviewed entries).

Sub-pathway: L-ornithine and urea from L-arginine
Step 1 of 1: arginase (EC 3.5.3.1). Genes: ALC62_11350 (A0A195CAW5)
  L-arginine + H2O = urea + L-ornithine [RHEA:20569]
